Pathway: Polyketide sugar unit biosynthesis - Dehalobacter sp. CF
KEGG pathway dec00523
Organism: Dehalobacter sp. CF (Prokaryotes > Bacteria > Clostridia > Dehalobacter)
Derived from the reference map by orthology, which does not show that the pathway is active here.
Class: Metabolism > Metabolism of terpenoids and polyketides

[dTDP-L-Rha biosynthesis, Glc-1P => dTDP-L-Rha (module M00793, partly present)]
Step 1: D-Glucose 1-phosphate => dTDP-glucose. dTTP + D-Glucose 1-phosphate <=> Diphosphate + dTDP-glucose (R02328, EC 2.7.7.24). Catalysed by glucose-1-phosphate thymidylyltransferase: DCF50_p1590.
Step 2: dTDP-glucose => dTDP-4-oxo-6-deoxy-D-glucose. dTDP-glucose <=> dTDP-4-oxo-6-deoxy-D-glucose + H2O (R06513, EC 4.2.1.46). Catalysed by dTDP-glucose 4,6-dehydratase: DCF50_p1589.
Step 3: dTDP-4-oxo-6-deoxy-D-glucose => dTDP-4-dehydro-beta-L-rhamnose. Reaction R06514. No gene is listed for this step.
Step 4: dTDP-4-dehydro-beta-L-rhamnose => dTDP-L-rhamnose. Reaction R02777. No gene is listed for this step.
